Biotin biosynthesis in Fibrobacter succinogenes sub succinogenes S85

Genome GCF_000024665.1 (Other_Bacteria); 7 of 8 orthologous groups present.

- UbiE, Ubiquinone/menaquinone biosynthesis C-methylase UbiE/MenG (COG2226): FISUC_RS01520 (WP_014545290.1, 317 aa), FISUC_RS03500 (WP_015731791.1, 258 aa), FISUC_RS08635 (WP_244263617.1, 199 aa), FISUC_RS09525 (WP_014546570.1, 245 aa), FISUC_RS15640 (WP_244263694.1, 608 aa)
- BioW, Pimeloyl-CoA synthetase (COG1424; EC 6.2.1.14): FISUC_RS14860 (WP_014545061.1, 260 aa)
- BioF, 7-keto-8-aminopelargonate synthetase (COG0156; EC 2.3.1.47): FISUC_RS14855 (WP_014545060.1, 401 aa)
- BioA, Adenosylmethionine-8-amino-7-oxononanoate aminotransferase (COG0161; EC 2.6.1.62): FISUC_RS14870 (WP_014545063.1, 443 aa)
- BioD, Dethiobiotin synthetase (COG0132; EC 6.3.3.3): FISUC_RS14850 (WP_014545059.1, 221 aa)
- BioB, Biotin synthase (COG0502; EC 2.8.1.6): FISUC_RS00810 (WP_012820003.1, 329 aa), FISUC_RS03100 (WP_014545400.1, 323 aa)
- BirA2, Biotin-protein ligase (COG0340; EC 6.3.4.15): FISUC_RS09550 (WP_014546575.1, 305 aa)
Not found in this genome: CypX (COG2124)
